Reactions with no subsystem in Entamoeba dispar (strain ATCC PRA-260 / SAW760)
Subsystem of Path2Models BMID000000140639, a genome-scale metabolic model of Entamoeba dispar (strain ATCC PRA-260 / SAW760). It holds 5 reactions and 4 genes.

- H(+) + thioredoxin + trioxidosulfanidosulfate(1-) + O-acetyl-L-serine zwitterion <=> thioredoxin disulfide + acetate + L-cysteine zwitterion + HSO(3)(-) in the intracellular. O3-acetyl-L-serine:thiosulfate 2-amino-2-carboxyethyltransferase (reducing, L-cysteine-forming) (EC 2.5.1.47, 2.5.1.49, 4.2.99.8), encoded by EDI_052090 or EDI_342060.
- glycine + L-tyrosine zwitterion + L-aspartate(1-) + L-lysinium(1+) + L-threonine zwitterion + L-isoleucine zwitterion + L-leucine zwitterion + L-valine zwitterion + L-argininium(1+) + L-asparagine zwitterion + glutamate(1-) + L-glutamine zwitterion + L-proline + L-histidine zwitterion + L-alanine zwitterion + L-serine + L-cysteine zwitterion + L-methionine zwitterion + L-phenylalanine + L-tryptophan zwitterion + AMP + GMP(3-) + CMP + UMP(2-) + dAMP + dGMP(2-) + dCMP(2-) + dTMP + glycogen + ATP => ADP + phosphate + biomass in the biomass. BIOMASS_REACTION, no gene assigned.
- H(+) + lactaldehyde + NADPH <=> propane-1,2-diol + NADP(+) in the intracellular. Propane-1,2-diol:NAD+ 1-oxidoreductase (EC 1.1.1.21), encoded by EDI_135530.
- H(+) + NADH(2-) + methylglyoxal <=> lactaldehyde + NAD(+) in the intracellular. Lactaldehyde:NAD+ 1-oxidoreductase (EC 1.1.1.21), encoded by EDI_135530.
- H2O + prop-2-ynal + NAD(+) <=> 2 H(+) + NADH(2-) + propynoate in the intracellular. 2-Propyn-1-al:NAD+ oxidoreductase (EC 1.2.1.3), encoded by EDI_256950.

Genes: EDI_052090, EDI_342060, EDI_135530, EDI_256950